Glycerol degradation via glycerol kinase pathway in Enterococcus caccae ATCC BAA-1240

Class: Polyol metabolism. Proteins placed by automatic annotation (unreviewed entries).

Sub-pathway: sn-glycerol 3-phosphate from glycerol
Step 1 of 1: glycerol kinase (EC 2.7.1.30). Genes: glpK (UC7_01109, R3U0S9), glpK (UC7_03259, R3W5G0)
  glycerol + ATP = sn-glycerol 3-phosphate + ADP + H(+) [RHEA:21644]
